Glycogen biosynthesis in Anaerostipes caccae L1-92

Class: Glycan biosynthesis. Proteins placed by automatic annotation (unreviewed entries).

Member: glucose-1-phosphate adenylyltransferase (EC 2.7.7.27). Genes: glgC (ANACAC_00333, B0M9W0)
  alpha-D-glucose 1-phosphate + ATP + H(+) = ADP-alpha-D-glucose + diphosphate [RHEA:12120]
Member: starch synthase (EC 2.4.1.21). Genes: glgA (ANACAC_00331, B0M9V8)
  [(1->4)-alpha-D-glucosyl](n) + ADP-alpha-D-glucose = [(1->4)-alpha-D-glucosyl](n+1) + ADP + H(+) [RHEA:18189]
Other members. Genes: glgB (ANACAC_00334, B0M9W1)
